AGORA2 Lachnospiraceae nov ERR1022389: Glyoxylate and dicarboxylate metabolism
Organism: Lachnospiraceae nov ERR1022389
6 reactions and 9 genes.
Reactions are grouped by the subsystem they have in other AGORA2 strains.

reaction | equation | compartment | EC | gene rule | PMID
FDH: Formate Dehydrogenase | Formate + NAD+ -> CO2 + NADH | cytoplasm | 1.2.1.2 | ERR1022389.contigs.RAST.CDS.1090 | -
GLXO1: Glyoxylate Oxidase | glyoxylate + H2O + NAD+ -> 2 H+ + NADH + oxalate(2-) | cytoplasm | - | ERR1022389.contigs.RAST.CDS.980 or ERR1022389.contigs.RAST.CDS.4596 | -
HPYRI: hydroxypyruvate isomerase | 3-hydroxypyruvate <-> 2-Hydroxy-3-oxopropanoate | cytoplasm | 5.3.1.22 | ERR1022389.contigs.RAST.CDS.2815 | -
LCARS: lacaldehyde reductase (S-propane-1,2-diol forming) | H+ + (S)-lactaldehyde + NADH <-> (S)-propane-1,2-diol + NAD+ | cytoplasm | 1.1.1.77 | ERR1022389.contigs.RAST.CDS.3414 | -
PGLYCP: Phosphoglycolate Phosphatase | 2-phosphonatoglycolate(3-) + H2O -> glycolate + phosphate | cytoplasm | 3.1.3.18 | ERR1022389.contigs.RAST.CDS.2467 or ERR1022389.contigs.RAST.CDS.1837 | -
TARTD: L(+)-tartrate dehydratase | L-tartrate -> H2O + Oxaloacetate | cytoplasm | 4.2.1.32 | ERR1022389.contigs.RAST.CDS.3776 or ERR1022389.contigs.RAST.CDS.3777 | -